A KEGG organism pathway
Organism: Brevibacillus sp. 7WMA2 (Prokaryotes > Bacteria > Bacilli > Brevibacillus)
Projected from a reference pathway through KEGG orthologs, so not all of it need apply to this organism.

Reaction sequence 1:
1) L-Aspartate => Iminoaspartate. L-Aspartate + Oxygen <=> Iminoaspartate + Hydrogen peroxide (R00481, EC 1.4.3.16). Catalysed by L-aspartate oxidase: nadB (GOP56_16435).
2) Iminoaspartate => Quinolinate. Quinolinate + 2 H2O + Orthophosphate <=> Iminoaspartate + Glycerone phosphate (R04292, EC 2.5.1.72). Catalysed by quinolinate synthase: nadA (GOP56_16395).
3) Quinolinate => Nicotinate D-ribonucleotide. Nicotinate D-ribonucleotide + Diphosphate + CO2 <=> Quinolinate + 5-Phospho-alpha-D-ribose 1-diphosphate (R03348, EC 2.4.2.19). Catalysed by nicotinate-nucleotide pyrophosphorylase (carboxylating): nadC (GOP56_16440).
4) Nicotinate D-ribonucleotide <=> Deamino-NAD+. ATP + Nicotinate D-ribonucleotide <=> Diphosphate + Deamino-NAD+ (R03005, EC 2.7.7.18). Catalysed by nicotinate-nucleotide adenylyltransferase: nadD (GOP56_03860), GOP56_22605.
5) Deamino-NAD+ => NAD+. ATP + Deamino-NAD+ + Ammonia <=> AMP + Diphosphate + NAD+ (R00189, EC 6.3.1.5). Catalysed by NAD+ synthase: nadE (GOP56_03855), nadE (GOP56_06660).

Further reactions:
- Nicotinate D-ribonucleotide <=> Nicotinate. Nicotinate D-ribonucleotide + Diphosphate + ADP + Orthophosphate <=> Nicotinate + 5-Phospho-alpha-D-ribose 1-diphosphate + ATP + H2O + H+ (R01724, EC 6.3.4.21). Catalysed by nicotinate phosphoribosyltransferase: GOP56_03865, GOP56_06265.
- Nicotinate D-ribonucleotide => Nicotinate D-ribonucleoside. Nicotinate D-ribonucleotide + H2O <=> Nicotinate D-ribonucleoside + Orthophosphate (R03346, EC 3.1.3.5). Catalysed by 5'/3'-nucleotidase: surE (GOP56_11540); 5'-nucleotidase / UDP-sugar diphosphatase: GOP56_19860.
- Nicotinate D-ribonucleoside <=> Nicotinate. Nicotinate D-ribonucleoside + Orthophosphate <=> Nicotinate + alpha-D-Ribose 1-phosphate + H+ (R02295, EC 2.4.2.1). Catalysed by purine-nucleoside phosphorylase: GOP56_01805, GOP56_05570; purine-nucleoside phosphorylase: deoD (GOP56_06220).
- Nicotinamide D-ribonucleotide <=> NAD+. ATP + Nicotinamide D-ribonucleotide <=> Diphosphate + NAD+ (R00137, EC 2.7.7.18). Catalysed by nicotinate-nucleotide adenylyltransferase: nadD, GOP56_22605.
- NAD+ => NADP+. ATP + NAD+ <=> ADP + NADP+ (R00104, EC 2.7.1.23). Catalysed by NAD+ kinase: GOP56_01360, GOP56_19260.
- Nicotinamide D-ribonucleotide => Nicotinamide-beta-riboside. Nicotinamide D-ribonucleotide + H2O <=> Nicotinamide-beta-riboside + Orthophosphate (R02323, EC 3.1.3.5). Catalysed by 5'/3'-nucleotidase: surE; 5'-nucleotidase / UDP-sugar diphosphatase: GOP56_19860.
- Nicotinamide-beta-riboside <=> Nicotinamide. Nicotinamide-beta-riboside + Orthophosphate <=> Nicotinamide + alpha-D-Ribose 1-phosphate (R02294, EC 2.4.2.1). Catalysed by purine-nucleoside phosphorylase: GOP56_01805, GOP56_05570; purine-nucleoside phosphorylase: deoD.

This pathway is Nicotinate and nicotinamide metabolism - Brevibacillus sp. 7WMA2.
KEGG pathway brw00760
Class: Metabolism > Metabolism of cofactors and vitamins

Modules complete in this genome:
- NAD biosynthesis, aspartate => quinolinate => NAD (M00115)
